CRISPR-Cas system in Nocardia brasiliensis ATCC 700358 HUJEG-1

Genome GCF_000250675.2 (Actinomycetota); 4 of 46 orthologous groups present.

- Cas9, CRISPR-Cas system type-II protein Cas9 (COG3513): O3I_RS06085 (WP_014982022.1, 234 aa)
- Cas6e, CRISPR-Cas system endoribonuclease Cas6e, RAMP superfamily (COG5934): O3I_RS23835 (WP_041562812.1, 380 aa)
- Cas8e, CRISPR-Cas system type I-E effector complex large subunit Cas8e (COG5942): O3I_RS23845 (WP_014985552.1, 541 aa)
- Cse2gr11, CRISPR-Cas system type I-E effector complex small subunit Cse2 (COG5949): O3I_RS23840 (WP_014985551.1, 202 aa)
Not found in this genome: Cas3 (COG1203), Csm5 (COG1332), Cmr4 (COG1336), Csm3 (COG1337), Cas2 (COG1343), Cas10 (COG1353), Cmr1 (COG1367), Csm2 (COG1421), Cas4 (COG1468), Csx1 (COG1517), Cas1 (COG1518), Csm4 (COG1567), Cas6 (COG1583), Cmr6 (COG1604), Cas5 (COG1688), Cmr3 (COG1769), Cas7 (COG1857), Cas3 (COG2254), Cmr5 (COG3337), Csa3 (COG3415), Cas7 (COG3649), Csm6 (COG4006), Cas4 (COG4343), Cas6a (COG5551), Cas10d (COG5930), Cas12a (COG5931), Cas3f (COG5932), Cas5f (COG5933), Cas6f (COG5935), Cas7f (COG5936), Cas8a4 (COG5937), Cas8b1 (COG5938), Cas8b2 (COG5939), Cas8b3 (COG5940), Cas8c (COG5941), Cas8f (COG5943), Cas8g1 (COG5944), Csb1gr7 (COG5945), Csb5gr5 (COG5946), Csc1gr5 (COG5947), Csc2gr7 (COG5948), Csx10gr5 (COG5950)
